Phosphate and sulfur in Prauserella rugosa NRRL B 2295
Subsystem of EMBL GEMs Prauserella rugosa NRRL B 2295, a genome-scale metabolic model of Prauserella rugosa NRRL B 2295. It holds 7 reactions and 1 gene.
The model file names no subsystems; reactions are grouped by the subsystem or pathway that their identifiers have in BiGG, VMH, KEGG or MetaCyc, so a group may be only a fragment of its pathway.

reaction | equation | compartment | EC | gene rule | PMID
FMN dependent monooxygenase  ethanesulfonate | O2 + Ethanesulfonate + Flavin mononucleotide reduced -> Acetaldehyde + FMN + H+ + H2O + Sulfite | cytosol | - | WP_030532568.1 | -
FmnRD dependent monooxygenase  methanesulfonate | Methanesulfonate + O2 + Flavin mononucleotide reduced -> Formaldehyde + FMN + H+ + H2O + Sulfite | cytosol | - | WP_030532568.1 | -
FMN dependent monooxygenase  butanesulfonate | O2 + Butanesulfonate + Flavin mononucleotide reduced -> Butanal + FMN + H+ + H2O + Sulfite | cytosol | - | WP_030532568.1 | -
FMN dependent monooxygenase  hexanesulfonate | O2 + Flavin mononucleotide reduced + Hexanesulfonate -> FMN + H+ + H2O + Sulfite + Hexanal | cytosol | - | WP_030532568.1 | -
FMN dependent monooxygenase  taurine | O2 + Taurine + Flavin mononucleotide reduced -> FMN + H+ + H2O + Sulfite + Aminoacetaldehyde | cytosol | - | WP_030532568.1 | -
FMN dependent monooxygenase  sulfoacetate | O2 + Flavin mononucleotide reduced + Sulfoacetate -> FMN + Glyoxylate + H+ + H2O + Sulfite | cytosol | - | WP_030532568.1 | -
FMN dependent monooxygenase  isethionate | O2 + Flavin mononucleotide reduced + Isethionate -> FMN + Glycolaldehyde + H+ + H2O + Sulfite | cytosol | - | WP_030532568.1 | -